# Amino acid metabolism > shikimate group amino acid biosynthesis > tryptophan > tryptophan synthase heterodimer > subunit beta

Organism: Solanum lycopersicum
Source: MapMan bin assignment (MapMan store resource 539)

Genes assigned to this bin (2):
- LOC101254921 (tryptophan synthase beta chain 1-like)
- LOC101256529 (tryptophan synthase beta chain 1)

Identifier: 4.5.3.5.2
Parent bin: Amino acid metabolism > shikimate group amino acid biosynthesis > tryptophan > tryptophan synthase heterodimer
